N-Glycan biosynthesis - Brassica rapa (field mustard)
KEGG pathway brp00510
Organism: Brassica rapa (field mustard) (Eukaryotes > Plants > Eudicots > Mustard family)
Genes are placed on KEGG's reference pathway by orthology. The organism may not use every step.
Class: Metabolism > Glycan biosynthesis and metabolism

N-glycan precursor biosynthesis (module M00055, complete in this genome):
1) Dolichyl phosphate => N-Acetyl-D-glucosaminyldiphosphodolichol. UDP-N-acetyl-alpha-D-glucosamine + Dolichyl phosphate <=> UMP + N-Acetyl-D-glucosaminyldiphosphodolichol (R05969, EC 2.7.8.15). Catalysed by UDP-N-acetylglucosamine--dolichyl-phosphate N-acetylglucosaminephosphotransferase: 103841628, 103866562, 103863061.
2) N-Acetyl-D-glucosaminyldiphosphodolichol => N,N'-Chitobiosyldiphosphodolichol. UDP-N-acetyl-D-glucosamine + N-Acetyl-D-glucosaminyldiphosphodolichol <=> UDP + N,N'-Chitobiosyldiphosphodolichol (R05970, EC 2.4.1.141). Catalysed by beta-1,4-N-acetylglucosaminyltransferase: 103869265; beta-1,4-N-acetylglucosaminyltransferase: 103856164, 103860978.
3) N,N'-Chitobiosyldiphosphodolichol => (GlcNAc)2 (Man)1 (PP-Dol)1. GDP-D-mannose + N,N'-Chitobiosyldiphosphodolichol <=> GDP + G00003 (R05972, EC 2.4.1.142). Catalysed by beta-1,4-mannosyltransferase: 103842844, 103872447.
4) (GlcNAc)2 (Man)1 (PP-Dol)1 => (GlcNAc)2 (Man)2 (PP-Dol)1. GDP-D-mannose + G00003 <=> GDP + G00004 (R05973, EC 2.4.1.132). Catalysed by alpha-1,3/alpha-1,6-mannosyltransferase: LOC103832355 (103832355).
5) (GlcNAc)2 (Man)2 (PP-Dol)1 => (GlcNAc)2 (Man)3 (PP-Dol)1. GDP-D-mannose + G00004 <=> GDP + G00005 (R06238, EC 2.4.1.257). Catalysed by alpha-1,3/alpha-1,6-mannosyltransferase: LOC103832355.
6) (GlcNAc)2 (Man)3 (PP-Dol)1 => (GlcNAc)2 (Man)4 (PP-Dol)1. G00005 + GDP-D-mannose <=> G10526 + GDP (R06127, EC 2.4.1.131). Catalysed by alpha-1,2-mannosyltransferase: 103866971.
7) (GlcNAc)2 (Man)4 (PP-Dol)1 => (GlcNAc)2 (Man)5 (PP-Dol)1. G10526 + GDP-D-mannose <=> G00006 + GDP (R06128, EC 2.4.1.131). Catalysed by alpha-1,2-mannosyltransferase: 103866971.
8) (GlcNAc)2 (Man)5 (PP-Dol)1 => (GlcNAc)2 (Man)6 (PP-Dol)1. Dolichyl phosphate D-mannose + G00006 <=> Dolichyl phosphate + G10595 (R06258, EC 2.4.1.258). Catalysed by alpha-1,3-mannosyltransferase: 103866347.
9) (GlcNAc)2 (Man)6 (PP-Dol)1 => (GlcNAc)2 (Man)7 (PP-Dol)1. Dolichyl phosphate D-mannose + G10595 <=> Dolichyl phosphate + G10596 (R06259, EC 2.4.1.259). Catalysed by alpha-1,2-mannosyltransferase: 103872475, 103835980.
10) (GlcNAc)2 (Man)7 (PP-Dol)1 => (GlcNAc)2 (Man)8 (PP-Dol)1. Dolichyl phosphate D-mannose + G10596 <=> Dolichyl phosphate + G10597 (R06260, EC 2.4.1.260). Catalysed by alpha-1,6-mannosyltransferase: 103844697, 103843832.
11) (GlcNAc)2 (Man)8 (PP-Dol)1 => (GlcNAc)2 (Man)9 (PP-Dol)1. Dolichyl phosphate D-mannose + G10597 <=> Dolichyl phosphate + G00007 (R06261, EC 2.4.1.261). Catalysed by alpha-1,2-mannosyltransferase: 103872475, 103835980.
12) From the substrate of step 1: Dolichyl phosphate => Dolichyl beta-D-glucosyl phosphate. UDP-glucose + Dolichyl phosphate <=> UDP + Dolichyl beta-D-glucosyl phosphate (R01005, EC 2.4.1.117). Catalysed by dolichyl-phosphate beta-glucosyltransferase: 103867029, 103857872.
13) Dolichyl beta-D-glucosyl phosphate + (GlcNAc)2 (Man)9 (PP-Dol)1 => (Glc)1 (GlcNAc)2 (Man)9 (PP-Dol)1. Dolichyl D-glucosyl phosphate + G00007 <=> Dolichyl phosphate + G10598 (R06262, EC 2.4.1.267). Catalysed by alpha-1,3-glucosyltransferase: 103863785.
14) (Glc)1 (GlcNAc)2 (Man)9 (PP-Dol)1 => (Glc)2 (GlcNAc)2 (Man)9 (PP-Dol)1. Dolichyl D-glucosyl phosphate + G10598 <=> Dolichyl phosphate + G10599 (R06263, EC 2.4.1.265). Catalysed by alpha-1,3-glucosyltransferase: 103866821.
15) (Glc)2 (GlcNAc)2 (Man)9 (PP-Dol)1 => (Glc)3 (GlcNAc)2 (Man)9 (PP-Dol)1. Dolichyl D-glucosyl phosphate + G10599 <=> Dolichyl phosphate + G00008 (R06264, EC 2.4.1.256). Catalysed by alpha-1,2-glucosyltransferase: 103855464.

N-glycan precursor trimming (module M00073, complete in this genome):
1) (Glc)3 (GlcNAc)2 (Man)9 (Asn)1 => (Glc)2 (GlcNAc)2 (Man)9 (Asn)1. H2O + G00009 <=> beta-D-Glucose + G00171 (R05979, EC 3.2.1.106). Catalysed by mannosyl-oligosaccharide glucosidase: 103831024, 103829083.
2) (Glc)2 (GlcNAc)2 (Man)9 (Asn)1 => (Glc)1 (GlcNAc)2 (Man)9 (Asn)1. H2O + G00171 <=> D-Glucose + G00010 (R05980, EC 3.2.1.207). Catalysed by mannosyl-oligosaccharide alpha-1,3-glucosidase: 103837502, 103873801.
3) (Glc)1 (GlcNAc)2 (Man)9 (Asn)1 => (GlcNAc)2 (Man)9 (Asn)1. H2O + G00010 <=> D-Glucose + G00011 (R05981, EC 3.2.1.207). Catalysed by mannosyl-oligosaccharide alpha-1,3-glucosidase: 103837502, 103873801.
4) (GlcNAc)2 (Man)9 (Asn)1 => (GlcNAc)2 (Man)8 (Asn)1. H2O + G00011 <=> D-Mannose + G10694 (R06722, EC 3.2.1.209). Catalysed by endoplasmic reticulum Man9GlcNAc2 1,2-alpha-mannosidase: 103835247, 103840441.
5) (GlcNAc)2 (Man)8 (Asn)1 => (GlcNAc)2 (Man)5 (Asn)1. G10694 + 3 H2O <=> G00012 + 3 D-Mannose (R12479, EC 3.2.1.113). Catalysed by mannosyl-oligosaccharide alpha-1,2-mannosidase: 103832838, 103859891, 103869203, 103871276.

Further reactions:
(GlcNAc)3 (Man)5 (Asn)1 => (GlcNAc)3 (Man)3 (Asn)1. G00013 + 2 H2O <=> G00014 + 2 alpha-D-Mannose (R05984, EC 3.2.1.114). Catalysed by alpha-mannosidase II: 103856103, 103850958.
(GlcNAc)3 (Man)3 (Asn)1 => (GlcNAc)4 (Man)3 (Asn)1. UDP-N-acetyl-D-glucosamine + G00014 <=> UDP + G00015 (R05985, EC 2.4.1.143). Catalysed by alpha-1,6-mannosyl-glycoprotein beta-1,2-N-acetylglucosaminyltransferase: 103860332.
(GlcNAc)4 (Man)3 (Asn)1 => (GlcNAc)5 (Man)3 (Asn)1. UDP-N-acetyl-D-glucosamine + G00015 <=> UDP + G00019 (R05986, EC 2.4.1.144). Catalysed by beta-1,4-mannosyl-glycoprotein beta-1,4-N-acetylglucosaminyltransferase: 103870995, 103846480, 103837643, 103875208, 103831003, 103836130, 103871967, 103856081, 103850931.
(Glc)3 (GlcNAc)2 (Man)9 (PP-Dol)1 + Protein asparagine => Dolichyl diphosphate + (Glc)3 (GlcNAc)2 (Man)9 (Asn)1. Protein asparagine + G00008 <=> Dolichyl diphosphate + G00009 (R05976, EC 2.4.99.18). Catalysed by dolichyl-diphosphooligosaccharide---protein glycosyltransferase: 103840023, 103856390, 103845732; dolichyl-diphosphooligosaccharide---protein glycosyltransferase subunit 1 (ribophorin I): 103854046, 103832096, 103827559; dolichyl-diphosphooligosaccharide---protein glycosyltransferase subunit 2 (ribophorin II): 103858773, 103861216; dolichyl-diphosphooligosaccharide---protein glycosyltransferase subunit DAD1/OST2: 103840178, 103868894; dolichyl-diphosphooligosaccharide---protein glycosyltransferase subunit DDOST/WBP1: 103837704, 103829578; dolichyl-diphosphooligosaccharide---protein glycosyltransferase subunit MAGT1/TUSC3: 103831105, 103831124, 103836227; oligosaccharyltransferase complex subunit OSTC: 103861913, 103853218; transmembrane protein 258: 103861900, 103853335.
Dolichol => Dolichyl phosphate. CTP + Dolichol <=> CDP + Dolichyl phosphate (R01018, EC 2.7.1.108). Catalysed by dolichol kinase: 103873203, 103867627.
GDP-mannose + Dolichyl phosphate => Dolichyl phosphate D-mannose. GDP-mannose + Dolichyl phosphate <=> GDP + Dolichyl phosphate D-mannose (R01009, EC 2.4.1.83). Catalysed by dolichol-phosphate mannosyltransferase: 103829424; dolichol phosphate-mannose biosynthesis regulatory protein: 103852899, 117125614; dolichol-phosphate mannosyltransferase subunit 3: 103849446, 103833045.
(GlcNAc)2 (Man)5 (Asn)1 => (GlcNAc)3 (Man)5 (Asn)1. UDP-N-acetyl-D-glucosamine + G00012 <=> UDP + G00013 (R05983, EC 2.4.1.101). Catalysed by alpha-1,3-mannosyl-glycoprotein beta-1,2-N-acetylglucosaminyltransferase: 103828113.
Dolichyl diphosphate => Dolichyl phosphate. Dolichyl diphosphate + H2O <=> Dolichyl phosphate + Orthophosphate (R01004, EC 3.6.1.43). Catalysed by dolichyldiphosphatase: LOC103847407 (103847407), LOC103850472 (103850472).
Polyprenol => Dolichol. Dolichol + NADP+ <=> Polyprenol + NADPH + H+ (R12299, EC 1.3.1.94). Catalysed by 3-oxo-5-alpha-steroid 4-dehydrogenase 3 / polyprenol reductase: 103846037, 103837771.
ditrans,polycis-Polyprenal => Dolichal. Dolichal + NADP+ <=> ditrans,polycis-Polyprenal + NADPH + H+ (R13444, EC 1.3.1.94). Catalysed by 3-oxo-5-alpha-steroid 4-dehydrogenase 3 / polyprenol reductase: 103846037, 103837771.

Interactions and regulation (reference wiring, genes placed by orthology):
Key: -> activation, -| inhibition, => induced expression, =| repressed expression, --- binding, -+- dissociation, ..> indirect effect, -/- lost interaction, ... state change.
103835247 [MAN1B]/103840441 [MAN1B] is linked to 103832838 [MAN1A_C] group (103832838 [MAN1A_C], 103859891 [MAN1A_C], 103869203 [MAN1A_C], 103871276 [MAN1A_C]) (relation type not given)
103832838 [MAN1A_C] group is linked to 103828113 [MGAT1] (relation type not given)

Modules complete in this genome:
N-glycan precursor biosynthesis (M00055)
N-glycosylation by oligosaccharyltransferase (M00072)
N-glycan precursor trimming (M00073)
